Naphthalene degradation - Pseudoxanthomonas sp. SE1
KEGG pathway psse00626
Organism: Pseudoxanthomonas sp. SE1 (Prokaryotes > Bacteria > other Gammaproteobacteria > Pseudoxanthomonas)
Derived from the reference map by orthology, which does not show that the pathway is active here.
Only part of this genome's gene assignments is listed here.
Class: Metabolism > Xenobiotics biodegradation and metabolism

## Reactions
* 1-Hydroxymethylnaphthalene => 1-Naphthaldehyde. 1-Hydroxymethylnaphthalene + NAD+ <=> 1-Naphthaldehyde + NADH + H+ (R06917, EC 1.1.1.1). Catalysed by S-(hydroxymethyl)glutathione dehydrogenase / alcohol dehydrogenase: OY559_01365; alcohol dehydrogenase, propanol-preferring: adhP (OY559_01600).
* (2-Naphthyl)methanol => 2-Naphthaldehyde. (2-Naphthyl)methanol + NAD+ <=> 2-Naphthaldehyde + NADH + H+ (R06927, EC 1.1.1.1). Catalysed by S-(hydroxymethyl)glutathione dehydrogenase / alcohol dehydrogenase: OY559_01365; alcohol dehydrogenase, propanol-preferring: adhP.
